Lipid A biosynthesis in Luteitalea pratensis DSM 100886

Genome GCF_001618865.1 (Acidobacteriota); 9 of 9 orthologous groups present.

- LpxA, Acyl-[acyl carrier protein]--UDP-N-acetylglucosamine O-acyltransferase (COG1043; EC 2.3.1.129): LuPra_RS22160 (WP_162271468.1, 418 aa)
- LpxC, UDP-3-O-acyl-N-acetylglucosamine deacetylase (COG0774; EC 3.5.1.108): LuPra_RS27395 (WP_110173706.1, 298 aa)
- LpxD, UDP-3-O-[3-hydroxymyristoyl] glucosamine N-acyltransferase (COG1044; EC 2.3.1.191): LuPra_RS14410 (WP_110174683.1, 354 aa)
- LpxB, Lipid A disaccharide synthetase (COG0763; EC 2.4.1.182): LuPra_RS14425 (WP_234800936.1, 381 aa)
- LpxK, Tetraacyldisaccharide-1-P 4'-kinase (Lipid A 4'-kinase) (COG1663; EC 2.7.1.130): LuPra_RS25155 (WP_110173309.1, 344 aa)
- KdsA, 3-deoxy-D-manno-octulosonic acid (KDO) 8-phosphate synthase (COG2877; EC 2.5.1.55): LuPra_RS20765 (WP_237050649.1, 273 aa)
- KdsB, CMP-2-keto-3-deoxyoctulosonic acid synthetase (COG1212; EC 2.7.7.38): LuPra_RS20755 (WP_237050648.1, 257 aa)
- KdtA, 3-deoxy-D-manno-octulosonic-acid transferase (COG1519; EC 2.4.99.12;EC 2.4.99.13): LuPra_RS25160 (WP_110173310.1, 436 aa)
- LpxP, Palmitoleoyl-ACP: Kdo2-lipid-IV acyltransferase (COG1560; EC 2.3.1.242): LuPra_RS25150 (WP_157899643.1, 318 aa), LuPra_RS27735 (WP_110173771.1, 393 aa)
